MapMan bin: RNA biosynthesis > RNA polymerase II-dependent transcription > transcription co-activation > TFIId complex > component TAF7
Species: Sorghum bicolor
Database: MapMan bin assignment (PLAZA 5.0)
Identifier: 15.3.4.2.5
Parent bin: RNA biosynthesis > RNA polymerase II-dependent transcription > transcription co-activation > TFIId complex

Genes assigned to this bin (2):
- LOC8077195 (transcription initiation factor TFIID subunit 7)
- LOC8054955 (transcription initiation factor TFIID subunit 7)
